Organism: Neisseria elongata subsp. glycolytica ATCC 29315. Proteins placed by automatic annotation (unreviewed entries).

Member: anhydro-N-acetylmuramic acid kinase (EC 2.7.1.170). Genes: anmK (NELON_03575, A0A0B5CNB7)
  1,6-anhydro-N-acetyl-beta-muramate + ATP + H2O = N-acetyl-D-muramate 6-phosphate + ADP + H(+) [RHEA:24952]

Pathway: 1,6-anhydro-N-acetylmuramate degradation (amino-sugar metabolism) in Neisseria elongata subsp. glycolytica ATCC 29315.
